Monobactam biosynthesis - Shewanella oncorhynchi
KEGG pathway sog00261
Organism: Shewanella oncorhynchi (Prokaryotes > Bacteria > other Gammaproteobacteria > Shewanella)
Genes are placed on KEGG's reference pathway by orthology. The organism may not use every step.
Class: Metabolism > Biosynthesis of other secondary metabolites

Reactions:
  L-Aspartate => 4-Phospho-L-aspartate. ATP + L-Aspartate <=> ADP + 4-Phospho-L-aspartate (R00480, EC 2.7.2.4). Catalysed by aspartate kinase: RA178_06120, lysC (RA178_18750); bifunctional aspartokinase / homoserine dehydrogenase 1: thrA (RA178_16015); bifunctional aspartokinase / homoserine dehydrogenase 2: RA178_02895.
  Sulfate => Adenylyl sulfate. ATP + Sulfate <=> Diphosphate + Adenylyl sulfate (R00529, EC 2.7.7.4). Catalysed by sulfate adenylyltransferase subunit 1: cysN (RA178_04505); sulfate adenylyltransferase subunit 2: cysD (RA178_04500).
  Pyruvate + L-Aspartate 4-semialdehyde => (2S,4S)-4-Hydroxy-2,3,4,5-tetrahydrodipicolinate. L-Aspartate 4-semialdehyde + Pyruvate <=> (2S,4S)-4-Hydroxy-2,3,4,5-tetrahydrodipicolinate + H2O (R10147, EC 4.3.3.7). Catalysed by 4-hydroxy-tetrahydrodipicolinate synthase: dapA (RA178_09225).
  (2S,4S)-4-Hydroxy-2,3,4,5-tetrahydrodipicolinate => 2,3,4,5-Tetrahydrodipicolinate. 2,3,4,5-Tetrahydrodipicolinate + NAD+ + H2O <=> (2S,4S)-4-Hydroxy-2,3,4,5-tetrahydrodipicolinate + NADH + H+ (R04198, EC 1.17.1.8). Catalysed by 4-hydroxy-tetrahydrodipicolinate reductase: dapB (RA178_04990).
  (2S,4S)-4-Hydroxy-2,3,4,5-tetrahydrodipicolinate => 2,3,4,5-Tetrahydrodipicolinate. 2,3,4,5-Tetrahydrodipicolinate + NADP+ + H2O <=> (2S,4S)-4-Hydroxy-2,3,4,5-tetrahydrodipicolinate + NADPH + H+ (R04199, EC 1.17.1.8). Catalysed by 4-hydroxy-tetrahydrodipicolinate reductase: dapB.

Other genes on the map:
  RA178_08275: aspartate-semialdehyde dehydrogenase [K00133; EC 1.2.1.11]
